Organism: Eubacterium pyruvativorans. Proteins placed by automatic annotation (unreviewed entries).

Sub-pathway: CoA from (R)-pantothenate
Step 1 of 5: pantothenate kinase (EC 2.7.1.33). Genes: coaX (SAMN05216508_103140, A0A1I7FTF0)
  (R)-pantothenate + ATP = (R)-4'-phosphopantothenate + ADP + H(+) [RHEA:16373]
Step 3 of 5: phosphopantothenoylcysteine decarboxylase (EC 4.1.1.36); phosphopantothenate--cysteine ligase (CTP) (EC 6.3.2.5). Genes: coaBC (SAMN05216508_10526, A0A1I7G7B3)
  N-[(R)-4-phosphopantothenoyl]-L-cysteine + H(+) = (R)-4'-phosphopantetheine + CO2 [RHEA:16793]
  (R)-4'-phosphopantothenate + L-cysteine + CTP = N-[(R)-4-phosphopantothenoyl]-L-cysteine + CMP + diphosphate + H(+) [RHEA:19397]
Step 4 of 5: pantetheine-phosphate adenylyltransferase (EC 2.7.7.3). Genes: coaD (SAMN05216508_10191, A0A1I7EXT2)
  (R)-4'-phosphopantetheine + ATP + H(+) = 3'-dephospho-CoA + diphosphate [RHEA:19801]
Step 5 of 5: dephospho-CoA kinase (EC 2.7.1.24). Genes: coaE (SAMN05216508_101141, A0A1I7EZN9)
  3'-dephospho-CoA + ATP = ADP + CoA + H(+) [RHEA:18245]

Pathway: coenzyme A biosynthesis (cofactor biosynthesis) in Eubacterium pyruvativorans.
